Organism: Allium sativum
Source: MapMan bin assignment (PLAZA 5.0)

Genes assigned to this bin (1):
- Asa6G06059

MapMan bin: Cell wall organisation > lignin > monolignol biosynthesis > caffeoyl shikimate esterase (CSE)
Identifier: 21.6.1.3
Parent bin: Cell wall organisation > lignin > monolignol biosynthesis
